Organism: Helcobacillus massiliensis. Proteins placed by automatic annotation (unreviewed entries).

Sub-pathway: menaquinol from 1,4-dihydroxy-2-naphthoate
Step 1 of 2: 1,4-dihydroxy-2-naphthoate polyprenyltransferase (EC 2.5.1.74). Genes: menA (FHX50_001275, A0A839QSI0)
  an all-trans-polyprenyl diphosphate + 1,4-dihydroxy-2-naphthoate + H(+) = a 2-demethylmenaquinol + CO2 + diphosphate [RHEA:26478]
Step 2 of 2: demethylmenaquinone methyltransferase (EC 2.1.1.163). Genes: menG (FHX50_000849, A0A839QX92)
  a 2-demethylmenaquinol + S-adenosyl-L-methionine = a menaquinol + S-adenosyl-L-homocysteine + H(+) [RHEA:42640]

Not placed at a step:
Member: o-succinylbenzoate synthase (EC 4.2.1.113). Genes: menC (FHX50_001271, A0A839QTM6)
  (1R,6R)-6-hydroxy-2-succinyl-cyclohexa-2,4-diene-1-carboxylate = 2-succinylbenzoate + H2O [RHEA:10196]
Member: 2-succinyl-5-enolpyruvyl-6-hydroxy-3-cyclohexene-1-carboxylic-acid synthase (EC 2.2.1.9). Genes: menD (FHX50_001270, A0A839QZZ9)
  isochorismate + 2-oxoglutarate + H(+) = 5-enolpyruvoyl-6-hydroxy-2-succinyl-cyclohex-3-ene-1-carboxylate + CO2 [RHEA:25593]
Member: 1,4-dihydroxy-2-naphthoyl-CoA synthase (EC 4.1.3.36). Genes: menB (FHX50_001273, A0A839QW36)
  2-succinylbenzoyl-CoA + H(+) = 1,4-dihydroxy-2-naphthoyl-CoA + H2O [RHEA:26562]

Pathway: menaquinone biosynthesis (quinol/quinone metabolism) in Helcobacillus massiliensis.
